A KEGG organism pathway
Organism: Pyxicephalus adspersus (African bullfrog) (Eukaryotes > Animals > Amphibians > Anura)
The steps and any description are KEGG's general ones. This genome's genes are matched to them by orthology.
Only part of this genome's gene assignments is listed here.

## Reactions
* Lactosylceramide => Globotriaosylceramide. UDP-D-galactose + Lactosylceramide <=> UDP + Globotriaosylceramide (R05960, EC 2.4.1.228). Catalysed by lactosylceramide 4-alpha-galactosyltransferase: A4GALT (140323218).
* Globotriaosylceramide => Lactosylceramide. H2O + Globotriaosylceramide <=> D-Galactose + Lactosylceramide (R05961, EC 3.2.1.22). Catalysed by alpha-galactosidase: 140344379.
* Globoside => Globotriaosylceramide. H2O + Globoside <=> N-Acetyl-D-galactosamine + Globotriaosylceramide (R05963, EC 3.2.1.52). Catalysed by hexosaminidase: HEXB (140334129).
* (Gal)4 (GalNAc)1 (Glc)1 (GlcNAc)1 (Cer)1 => (Gal)4 (GalNAc)1 (Glc)1 (GlcNAc)1 (LFuc)1 (Cer)1. GDP-L-fucose + G00103 <=> GDP + G00104 (R05904, EC 2.4.1.152). Catalysed by 4-galactosyl-N-acetylglucosaminide 3-alpha-L-fucosyltransferase: FUT9 (140328804).
* Galactosylgloboside => Monosialylgalactosylgloboside. CMP-N-acetylneuraminate + Galactosylgloboside <=> CMP + Monosialylgalactosylgloboside (R05967, EC 2.4.3.2). Catalysed by beta-galactoside alpha-2,3-sialyltransferase (sialyltransferase 4A): ST3GAL1 (140330488); beta-galactoside alpha-2,3-sialyltransferase (sialyltransferase 4B): ST3GAL2 (140338002).
* Monosialylgalactosylgloboside => V3(NeuAc)2-Gb5Cer. Monosialylgalactosylgloboside + CMP-N-acetylneuraminate <=> V3(NeuAc)2-Gb5Cer + CMP (R13175, EC 2.4.3.8). Catalysed by alpha-N-acetylneuraminate alpha-2,8-sialyltransferase (sialyltransferase 8A): ST8SIA1 (140323127).
* Globo-H => Globo-A. Globo-H + UDP-N-acetyl-D-galactosamine <=> Globo-A + UDP (R13171, EC 2.4.1.40). Catalysed by histo-blood group ABO system transferase: 140344496.
* Globo-H => Globo-B. Globo-H + UDP-D-galactose <=> Globo-B + UDP (R13172, EC 2.4.1.37). Catalysed by histo-blood group ABO system transferase: 140344496.
* Forssman antigen => Globoside. H2O + Forssman antigen <=> N-Acetyl-D-galactosamine + Globoside (R05966, EC 3.2.1.49). Catalysed by alpha-N-acetylgalactosaminidase: NAGA (140335997).
* Globoside => IV4-alpha-Gal-Gb4Cer. UDP-D-galactose + Globoside <=> UDP + IV4-alpha-Gal-Gb4Cer (R11376, EC 2.4.1.228). Catalysed by lactosylceramide 4-alpha-galactosyltransferase: A4GALT.
* NORint => NOR2 antigen. UDP-D-galactose + NORint <=> UDP + NOR2 antigen (R11377, EC 2.4.1.228). Catalysed by lactosylceramide 4-alpha-galactosyltransferase: A4GALT.

The pathway described above: Glycosphingolipid biosynthesis - globo and isoglobo series - Pyxicephalus adspersus (African bullfrog)
KEGG pathway pads00603
Class: Metabolism > Glycan biosynthesis and metabolism
